PHAs Metabolism in Hyphomonas atlantica 22II1 22F38
Subsystem of EMBL GEMs Hyphomonas atlantica 22II1 22F38, a genome-scale metabolic model of Hyphomonas atlantica 22II1 22F38. It holds 14 reactions and 2 genes.
The model file names no subsystems; reactions are grouped by the subsystem or pathway that their identifiers have in BiGG, VMH, KEGG or MetaCyc, so a group may be only a fragment of its pathway.

1. DPHAPC100
   Coenzyme A + C10:0-Medium-chain length Polyhydroxyalkanoate. => (R)-Hydroxydecanoyl-CoA + Medium-chain length Polyhydroxyalkanoate growing.  (cytosol)
   Genes: WP_035548695.1

2. PHAPC100
   (R)-Hydroxydecanoyl-CoA + Medium-chain length Polyhydroxyalkanoate growing. => Coenzyme A + C10:0-Medium-chain length Polyhydroxyalkanoate.  (cytosol)
   Genes: WP_035553907.1

3. PHAPC120
   (R)-3-Hydroxydodecanoyl-CoA + Medium-chain length Polyhydroxyalkanoate growing. => Coenzyme A + C12:0-Medium-chain length Polyhydroxyalkanoate.  (cytosol)
   Genes: WP_035553907.1

4. DPHAPC120
   Coenzyme A + C12:0-Medium-chain length Polyhydroxyalkanoate. => (R)-3-Hydroxydodecanoyl-CoA + Medium-chain length Polyhydroxyalkanoate growing.  (cytosol)
   Genes: WP_035548695.1

5. PHAPC121
   (R)-Hydroxydodecanoyl-5-en-CoA + Medium-chain length Polyhydroxyalkanoate growing. => Coenzyme A + C12:1-Medium-chain length Polyhydroxyalkanoate.  (cytosol)
   Genes: WP_035553907.1

6. DPHAPC121
   Coenzyme A + C12:1-Medium-chain length Polyhydroxyalkanoate. => (R)-Hydroxydodecanoyl-5-en-CoA + Medium-chain length Polyhydroxyalkanoate growing.  (cytosol)
   Genes: WP_035548695.1

7. PHAPC140
   (R)-3-hydroxytetradecanoyl-coa + Medium-chain length Polyhydroxyalkanoate growing. => Coenzyme A + C14:0-Medium-chain length Polyhydroxyalkanoate.  (cytosol)
   Genes: WP_035553907.1

8. DPHAPC140
   Coenzyme A + C14:0-Medium-chain length Polyhydroxyalkanoate. => (R)-3-hydroxytetradecanoyl-coa + Medium-chain length Polyhydroxyalkanoate growing.  (cytosol)
   Genes: WP_035548695.1

9. PHAPC141
   (R)-3-hydroxy-cis-myristol-7-eoyl-CoA + Medium-chain length Polyhydroxyalkanoate growing. => Coenzyme A + C14:1-Medium-chain length Polyhydroxyalkanoate.  (cytosol)
   Genes: WP_035553907.1

10. DPHAPC141
   Coenzyme A + C14:1-Medium-chain length Polyhydroxyalkanoate. => (R)-3-hydroxy-cis-myristol-7-eoyl-CoA + Medium-chain length Polyhydroxyalkanoate growing.  (cytosol)
   Genes: WP_035548695.1

11. PHAPC60
   (R)-Hydroxyhexanoyl-CoA + Medium-chain length Polyhydroxyalkanoate growing. => Coenzyme A + C6:0-Medium-chain length Polyhydroxyalkanoate  (cytosol)
   Genes: WP_035553907.1

12. DPHAPC60
   Coenzyme A + C6:0-Medium-chain length Polyhydroxyalkanoate => (R)-Hydroxyhexanoyl-CoA + Medium-chain length Polyhydroxyalkanoate growing.  (cytosol)
   Genes: WP_035548695.1

13. PHAPC80
   (R)-Hydroxyoctanoyl-CoA + Medium-chain length Polyhydroxyalkanoate growing. => Coenzyme A + C8:0-Medium-chain length Polyhydroxyalkanoate.  (cytosol)
   Genes: WP_035553907.1

14. DPHAPC80
   Coenzyme A + C8:0-Medium-chain length Polyhydroxyalkanoate. => (R)-Hydroxyoctanoyl-CoA + Medium-chain length Polyhydroxyalkanoate growing.  (cytosol)
   Genes: WP_035548695.1

Genes: WP_035548695.1, WP_035553907.1